A KEGG organism pathway
Organism: Kutzneria buriramensis (Prokaryotes > Bacteria > Actinomycetota > Kutzneria)
Genes are placed on KEGG's reference pathway by orthology. The organism may not use every step.
Only part of this genome's gene assignments is listed here.

[Interactions and regulation (reference wiring, genes placed by orthology)]
lpxA activates KDO2-lipid A.

[Genes]
lpxA (Q4V65_08000): UDP-N-acetylglucosamine acyltransferase [K00677; EC 2.3.1.129]

The pathway described above: Cationic antimicrobial peptide (CAMP) resistance - Kutzneria buriramensis
KEGG pathway kbr01503
Class: Human Diseases > Drug resistance: antimicrobial
